Malonyl-CoA biosynthesis in Limimaricola cinnabarinus

Class: Lipid metabolism. Proteins placed by automatic annotation (unreviewed entries).

Sub-pathway: malonyl-CoA from acetyl-CoA
Step 1 of 1: biotin carboxylase (EC 6.3.4.14). Genes: accC (CJ301_02080, A0A2G1MKQ7)
  N(6)-biotinyl-L-lysyl-[protein] + hydrogencarbonate + ATP = N(6)-carboxybiotinyl-L-lysyl-[protein] + ADP + phosphate + H(+) [RHEA:13501]
Step 1 of 1: acetyl-CoA carboxytransferase (EC 2.1.3.15). Genes: accD (CJ301_10940, A0A2G1MFC1), accA (CJ301_09030, A0A2G1MGD4)
  N(6)-carboxybiotinyl-L-lysyl-[protein] + acetyl-CoA = N(6)-biotinyl-L-lysyl-[protein] + malonyl-CoA [RHEA:54728]
